Methane metabolism - Yersinia massiliensis
KEGG pathway yma00680
Organism: Yersinia massiliensis (Prokaryotes > Bacteria > Enterobacteria > Yersinia)
Genes are placed on KEGG's reference pathway by orthology. The organism may not use every step.
Class: Metabolism > Energy metabolism

Formaldehyde assimilation, xylulose monophosphate pathway (module M00344, partly present):
Step 1: Formaldehyde => Glycerone. Reaction R01440. No gene is listed for this step.
Step 2: Glycerone => Glycerone phosphate. Reaction R01011. No gene is listed for this step.
Step 3: Glycerone phosphate <=> D-Fructose 1,6-bisphosphate. D-Fructose 1,6-bisphosphate <=> Glycerone phosphate + D-Glyceraldehyde 3-phosphate (R01068, EC 4.1.2.13). Catalysed by fructose-bisphosphate aldolase, class II: DA391_04310.
Step 4: D-Fructose 1,6-bisphosphate => D-Fructose 6-phosphate. D-Fructose 1,6-bisphosphate + H2O <=> D-Fructose 6-phosphate + Orthophosphate (R00762, EC 3.1.3.11). Catalysed by fructose-1,6-bisphosphatase II: glpX (DA391_22295); fructose-1,6-bisphosphatase I: DA391_19955.

Further reactions:
Glycine => L-Serine. 5,10-Methylenetetrahydrofolate + Glycine + H2O <=> Tetrahydrofolate + L-Serine (R00945, EC 2.1.2.1). Catalysed by glycine hydroxymethyltransferase: DA391_05640.
2-Phospho-D-glycerate <=> Phosphoenolpyruvate. 2-Phospho-D-glycerate <=> Phosphoenolpyruvate + H2O (R00658, EC 4.2.1.11). Catalysed by enolase 1/2/3: DA391_18290.
Phosphoenolpyruvate => Oxaloacetate. Orthophosphate + Oxaloacetate <=> H2O + Phosphoenolpyruvate + CO2 (R00345, EC 4.1.1.31). Catalysed by phosphoenolpyruvate carboxylase: DA391_22280.
Oxaloacetate => (S)-Malate. (S)-Malate + NAD+ <=> Oxaloacetate + NADH + H+ (R00342, EC 1.1.1.37). Catalysed by malate dehydrogenase: DA391_19935.
(2R)-3-Sulfolactate => 3-Sulfopyruvate. (2R)-3-Sulfolactate + NAD+ <=> 3-Sulfopyruvate + NADH + H+ (R07136, EC 1.1.1.37). Catalysed by malate dehydrogenase: DA391_19935.
D-Fructose 6-phosphate => D-Fructose 1,6-bisphosphate. ATP + D-Fructose 6-phosphate <=> ADP + D-Fructose 1,6-bisphosphate (R00756, EC 2.7.1.11). Catalysed by 6-phosphofructokinase 1: pfkA (DA391_22410).
L-Serine => 5,10-Methylenetetrahydromethanopterin. L-Serine + 5,6,7,8-Tetrahydromethanopterin <=> 5,10-Methylenetetrahydromethanopterin + Glycine + H2O (R09099, EC 2.1.2.1). Catalysed by glycine hydroxymethyltransferase: DA391_05640.
Formate => CO2. Formate + NAD+ <=> H+ + CO2 + NADH (R00519, EC 1.17.1.9). Catalysed by formate dehydrogenase major subunit: fdnG (DA391_00175); formate dehydrogenase iron-sulfur subunit: fdxH (DA391_00170); formate dehydrogenase subunit gamma: DA391_00165.
CO2 => Formate. CO2 + Hydrogen <=> Formate (R12754, EC 1.17.98.5). Catalysed by formate dehydrogenase (hydrogenase) / hydrogen-dependent carbon dioxide reductase: DA391_07705, DA391_20560.
S-(Hydroxymethyl)glutathione => S-Formylglutathione. S-(Hydroxymethyl)glutathione + NAD+ <=> S-Formylglutathione + NADH + H+ (R06983, EC 1.1.1.284). Catalysed by S-(hydroxymethyl)glutathione dehydrogenase / alcohol dehydrogenase: DA391_07650.
S-Formylglutathione => Formate. S-Formylglutathione + H2O <=> Formate + Glutathione (R00527, EC 3.1.2.12). Catalysed by S-formylglutathione hydrolase: fghA (DA391_07645).

Other genes on the map:
DA391_06860: cytochrome

Modules complete in this genome:
Serine biosynthesis, glycerate-3P => serine (M00020)
